Protein modification > phosphorylation > CAMK protein kinase superfamily > SNF1-related SnRK1 kinase complex > regulatory subunit beta
Oryza brachyantha, MapMan bin assignment (PLAZA 5.0)

Identifier: 18.4.5.1.2
Parent bin: Protein modification > phosphorylation > CAMK protein kinase superfamily > SNF1-related SnRK1 kinase complex

Genes assigned to this bin (4):
- LOC102707592 (SNF1-related protein kinase regulatory subunit beta-1-like)
- LOC102713757 (SNF1-related protein kinase regulatory subunit beta-1-like)
- OB03G25160
- OB09G15000
